Organism: Pedosphaera parvula Ellin514. Proteins placed by automatic annotation (unreviewed entries).

Member: 3-deoxy-8-phosphooctulonate synthase (EC 2.5.1.55). Genes: kdsA (Cflav_PD2934, B9XMN3)
  D-arabinose 5-phosphate + phosphoenolpyruvate + H2O = 3-deoxy-alpha-D-manno-2-octulosonate-8-phosphate + phosphate [RHEA:14053]

Pathway: lipopolysaccharide biosynthesis (bacterial outer membrane biogenesis) in Pedosphaera parvula Ellin514.
